One subsystem of EMBL GEMs Thermomicrobium roseum DSM 5159, a genome-scale metabolic model of Thermomicrobium roseum DSM 5159: 40 reactions and 27 genes.
The model file names no subsystems; reactions are grouped by the subsystem or pathway that their identifiers have in BiGG, VMH, KEGG or MetaCyc, so a group may be only a fragment of its pathway.

reaction | equation | compartment | EC | gene rule | PMID
2 Phosphoglycolate transport inout via proton symport | H+ [extracellular space] + 2-Phosphoglycolate [extracellular space] ⇌ 2-Phosphoglycolate [cytosol] + H+ [cytosol] | several | - | - | -
4 aminobenzoate extracellular to cytosol | 4-Aminobenzoate [extracellular space] ⇌ 4-Aminobenzoate [cytosol] | several | - | - | -
Arbutin transport via PEPPyr PTS | Phosphoenolpyruvate [cytosol] + Arbutin [extracellular space] → Arbutin 6-phosphate [cytosol] + Pyruvate [cytosol] | several | - | - | -
L asparagine reversible transport via proton symport | L-Asparagine [extracellular space] + H+ [extracellular space] ⇌ L-Asparagine [cytosol] + H+ [cytosol] | several | - | - | -
Calcium efflux  via ABC system | ATP [cytosol] + Calcium [cytosol] + H2O [cytosol] → ADP [cytosol] + H+ [cytosol] + Phosphate [cytosol] + Calcium [extracellular space] | several | 3.6.3, 3.6.3.8 | WP_012642471.1 | -
Calcium transport inout via proton antiporter | Calcium [cytosol] + H+ [extracellular space] ⇌ H+ [cytosol] + Calcium [extracellular space] | several | - | WP_012641624.1 | -
Cadmium transport out via ABC system | ATP [cytosol] + Cadmium [cytosol] + H2O [cytosol] → ADP [cytosol] + H+ [cytosol] + Phosphate [cytosol] + Cadmium [extracellular space] | several | 3.6.3.46 | WP_015922475.1 or WP_015922718.1 | -
Citrate transport in via Ni complex | Citrate [extracellular space] + H+ [extracellular space] + Nickel [extracellular space] → Citrate [cytosol] + H+ [cytosol] + Nickel [cytosol] | several | - | - | -
COAt | CoA [extracellular space] ⇌ CoA [cytosol] | several | - | - | -
Copper export via ATPase | ATP [cytosol] + Cu2+ [cytosol] + H2O [cytosol] → ADP [cytosol] + H+ [cytosol] + Phosphate [cytosol] + Cu2+ [extracellular space] | several | 3.6.3.4 | WP_015922363.1 | -
Dodecanoate transport via proton symport | Dodecanoate (n-C12:0) [periplasm] + H+ [periplasm] → Dodecanoate (n-C12:0) [cytosol] + H+ [cytosol] | several | - | - | -
Dextrin transport in via proton symport | H+ [extracellular space] + Dextrin [extracellular space] → H+ [cytosol] + Dextrin [cytosol] | several | - | - | -
Dipeptide transport via ABC system  cgly | ATP [cytosol] + H2O [cytosol] + Cys-Gly [extracellular space] → ADP [cytosol] + Cys-Gly [cytosol] + H+ [cytosol] + Phosphate [cytosol] | several | - | WP_012642485.1 and WP_012642576.1 and WP_012642675.1 and WP_015922574.1 | -
DTMP transport inout via proton symport | DTMP [extracellular space] + H+ [extracellular space] ⇌ DTMP [cytosol] + H+ [cytosol] | several | - | - | -
Ethanolamine transport inout via proton symport | Ethanolamine [extracellular space] + H+ [extracellular space] → Ethanolamine [cytosol] + H+ [cytosol] | several | - | WP_012643070.1 | -
Iron (II) transport via ABC system | ATP [cytosol] + H2O [cytosol] + Fe2+ [extracellular space] → ADP [cytosol] + Fe2+ [cytosol] + H+ [cytosol] + Phosphate [cytosol] | several | - | WP_015922654.1 or (WP_012642564.1 and WP_012642683.1 and WP_012642785.1) | -
Formate transport in via proton symport | Formate [extracellular space] + H+ [extracellular space] → Formate [cytosol] + H+ [cytosol] | several | - | WP_012642455.1 | -
D-fructose transport via PEP:Pyr PTS | Phosphoenolpyruvate [cytosol] + D-Fructose [extracellular space] → D-Fructose 1-phosphate [cytosol] + Pyruvate [cytosol] | several | - | - | -
Glycerol 3 phosphate transport in via proton symport | Glycerol 3-phosphate [extracellular space] + H+ [extracellular space] → Glycerol 3-phosphate [cytosol] + H+ [cytosol] | several | - | WP_012642760.1 | -
Sn-Glycerol 3-phosphate transport via ABC system | ATP [cytosol] + H2O [cytosol] + Glycerol 3-phosphate [extracellular space] → ADP [cytosol] + Glycerol 3-phosphate [cytosol] + H+ [cytosol] + Phosphate [cytosol] | several | 3.6.3.20 | WP_012642381.1 and WP_012642526.1 and WP_012643228.1 and WP_015922088.1 | -
Glycerol transport via uniport (facilitated diffusion) | Glycerol [extracellular space] → Glycerol [cytosol] | several | - | WP_012641813.1 | -
Hexadecanoate transport via proton symport | H+ [periplasm] + Hexadecanoate (n-C16:0) [periplasm] → H+ [cytosol] + Hexadecanoate (n-C16:0) [cytosol] | several | - | - | -
Hexanesulfonate transport via ABC system | ATP [cytosol] + H2O [cytosol] + Hexanesulfonate [extracellular space] → ADP [cytosol] + H+ [cytosol] + Phosphate [cytosol] + Hexanesulfonate [cytosol] | several | - | - | -
Hydroquinone transport inout via proton symport | H+ [extracellular space] + Hydroquinone [extracellular space] ⇌ H+ [cytosol] + Hydroquinone [cytosol] | several | - | - | -
Potassium transport via uniport (facilitated diffusion) | Potassium [extracellular space] → Potassium [cytosol] | several | - | WP_052294133.1 | -
D malate transport in via proton symport | H+ [extracellular space] + D-Malate [extracellular space] → H+ [cytosol] + D-Malate [cytosol] | several | - | - | -
Maltotriose transport via ABC system | ATP [cytosol] + H2O [cytosol] + Maltotriose [extracellular space] → ADP [cytosol] + H+ [cytosol] + Maltotriose [cytosol] + Phosphate [cytosol] | several | 3.6.3 | - | -
Magnesium transport in/out via permease (no H+) | Magnesium [extracellular space] → Magnesium [cytosol] | several | - | WP_012641968.1 | -
Manganese transport in via proton symport | H+ [extracellular space] + Mn2+ [extracellular space] → H+ [cytosol] + Mn2+ [cytosol] | several | - | WP_012642771.1 | -
O-antigen unit (O5) translocase | H+ [periplasm] + Undecaprenyl diphosphate galactose-rhamnose-mannose-abequose-acetyl [cytosol] → H+ [cytosol] + Undecaprenyl diphosphate galactose-rhamnose-mannose-abequose-acetyl [periplasm] | several | - | - | -
O-antigen unit (O5) translocase | Undecaprenyl diphosphate galactose-rhamnose-mannose-abequose-acetyl [periplasm] → Undecaprenyl diphosphate galactose-rhamnose-mannose-abequose-acetyl [extracellular space] | several | - | - | -
Octadecanoate transport via proton symport | H+ [periplasm] + Octadecanoate (n-C18:0) [periplasm] → H+ [cytosol] + Octadecanoate (n-C18:0) [cytosol] | several | - | - | -
Octadecenoate transport via proton symport | H+ [periplasm] + Octadecenoate (n-C18:1) [periplasm] → H+ [cytosol] + Octadecenoate (n-C18:1) [cytosol] | several | - | - | -
PACt2r | H+ [extracellular space] + Phenylacetic acid [extracellular space] ⇌ H+ [cytosol] + Phenylacetic acid [cytosol] | several | - | - | -
Phosphate transport via ABC system | ATP [cytosol] + H2O [cytosol] + Phosphate [extracellular space] → ADP [cytosol] + H+ [cytosol] + 2 Phosphate [cytosol] | several | 3.6.3.27 | WP_015922770.1 or WP_015922771.1 | -
SKMt2 | H+ [extracellular space] + Shikimate [extracellular space] ⇌ H+ [cytosol] + Shikimate [cytosol] | several | - | WP_012642833.1 | -
Sulfur diffusion | Sulfur [extracellular space] ⇌ Sulfur [cytosol] | several | - | none (spontaneous) | -
Tartrate/succinate antiporter | Succinate [cytosol] + L-tartrate [extracellular space] ⇌ L-tartrate [cytosol] + Succinate [extracellular space] | several | - | - | -
Thymine transport inout via proton symport | H+ [extracellular space] + Thymine [extracellular space] ⇌ H+ [cytosol] + Thymine [cytosol] | several | - | - | -
Tetradecanoate transport via proton symport | H+ [periplasm] + Tetradecanoate (n-C14:0) [periplasm] → H+ [cytosol] + Tetradecanoate (n-C14:0) [cytosol] | several | - | - | -

Subsystem: Transport